Glycerophospholipid metabolism in Paludibacter propionicigenes WB4
Subsystem of AGORA2 Paludibacter propionicigenes WB4, a genome-scale metabolic model of Paludibacter propionicigenes WB4, version 2.01. It holds 135 reactions and 14 genes.
Reactions are grouped by the subsystem they have in other AGORA2 strains.

1. 14-methyl-hexa-decanoyl-ACP[acyl-carrier-protein] transferase, EC 2.3.1.180
   14-methyl-hexa-decanoyl-ACP + CoA <=> acyl carrier protein + fa12coa,Anteiso-C17:0 CoA Anteisoheptadecanoyl-CoA  (cytoplasm)
   Genes: PALPR_RS03380

2. 2-methylbutanoyl-CoA[acyl-carrier-protein] transferase, EC 2.3.1.180
   2-methylbutanoyl-CoA(4-) + acyl carrier protein <=> 2-methylbutanoyl-ACP,2-methylbutyryl-ACP + CoA  (cytoplasm)
   Genes: PALPR_RS03380

3. 12-methyl-tetra-decanoyl-ACP[acyl-carrier-protein] transferase, EC 2.3.1.180
   12-methyl-tetra-decanoyl-ACP + CoA <=> acyl carrier protein + fa4coa,Anteiso-C15:0 CoA Anteisopentadecanoyl-CoA  (cytoplasm)
   Genes: PALPR_RS03380

4. 2-methylpropionyl-CoA[acyl-carrier-protein] transferase, EC 2.3.1.180
   acyl carrier protein + isobutyryl-CoA(4-) <=> 2-methylpropionyl-ACP,isobutyryl-ACP + CoA  (cytoplasm)
   Genes: PALPR_RS03380

5. 14-methyl-pentadecanoyl-ACP[acyl-carrier-protein] transferase, EC 2.3.1.180
   14-methyl-pentadecanoyl-ACP + CoA <=> acyl carrier protein + fa6coa,Iso-C16:0 CoA Isohexadecanoyl-CoA  (cytoplasm)
   Genes: PALPR_RS03380

6. 15-methyl-hexa-decanoyl-ACP[acyl-carrier-protein] transferase, EC 2.3.1.180
   15-methyl-hexa-decanoyl-ACP + CoA <=> acyl carrier protein + fa11coa, Iso-C17:0 CoA Isoheptadecanoyl-CoA  (cytoplasm)
   Genes: PALPR_RS03380

7. 13-methyl-tetra-decanoyl-ACP[acyl-carrier-protein] transferase, EC 2.3.1.180
   13-methyl-tetra-decanoyl-ACP + CoA <=> acyl carrier protein + fa3coa,Iso-C15:0 CoA Isopentadecanoyl-CoA  (cytoplasm)
   Genes: PALPR_RS03380

8. 12-methyl-tridecanoyl-ACP[acyl-carrier-protein] transferase, EC 2.3.1.180
   12-methyl-tridecanoyl-ACP + CoA <=> acyl carrier protein + fa1coa,Iso-C14:0 CoA Isotetradecanoyl-CoA  (cytoplasm)
   Genes: PALPR_RS03380

9. 3-methylbutanoyl-CoA[acyl-carrier-protein] transferase, EC 2.3.1.180
   acyl carrier protein + Isovaleryl-CoA <=> 3-methylbutanoyl-ACP,isovaleryl-ACP + CoA  (cytoplasm)
   Genes: PALPR_RS03380

10. hexadecanoyl-ACP[acyl-carrier-protein] transferase, EC 2.3.1.180
   CoA + Palmitoyl-ACP (n-C16:0ACP) <=> acyl carrier protein + Palmitoyl-CoA (n-C16:0CoA)  (cytoplasm)
   Genes: PALPR_RS03380

11. stearyl-ACP[acyl-carrier-protein] transferase, EC 2.3.1.180
   CoA + Octadecanoyl-ACP (n-C18:0ACP) <=> acyl carrier protein + Stearoyl-CoA (n-C18:0CoA)  (cytoplasm)
   Genes: PALPR_RS03380

12. tetradecanoyl-ACP[acyl-carrier-protein] transferase, EC 2.3.1.180
   CoA + Myristoyl-ACP (n-C14:0ACP) <=> acyl carrier protein + Tetradecanoyl-CoA (n-C14:0CoA)  (cytoplasm)
   Genes: PALPR_RS03380

13. myristoyl-1-acylglycerol-3-phosphate O-acyltransferase, EC 2.3.1.51
   1-tetradecanoyl-sn-glycerol 3-phosphate + Tetradecanoyl-CoA (n-C14:0CoA) => CoA + 1,2-ditetradecanoyl-sn-glycerol 3-phosphate  (cytoplasm)
   Genes: PALPR_RS00340 or PALPR_RS03320

14. CDP-diacylglycerol synthetase (n-C14:0), EC 2.7.7.41
   CTP + H+ + 1,2-ditetradecanoyl-sn-glycerol 3-phosphate => CDP-1,2-ditetradecanoylglycerol + Diphosphate  (cytoplasm)
   Genes: PALPR_RS14175

15. Phosphatidylglycerol synthase (n-C14:0), EC 2.7.8.5
   CDP-1,2-ditetradecanoylglycerol + Glycerol 3-phosphate => CMP + H+ + Phosphatidylglycerophosphate (ditetradecanoyl, n-C14:0)  (cytoplasm)
   Genes: PALPR_RS12100

16. phosphatidylglycerol phosphate phosphatase (n-C14:0), EC 3.1.3.27
   H2O + Phosphatidylglycerophosphate (ditetradecanoyl, n-C14:0) => Phosphatidylglycerol (ditetradecanoyl, n-C14:0) + phosphate  (cytoplasm)
   Genes: PALPR_RS12085

17. myristoyl-cardiolipin synthase, EC 2.7.8.-
   2 Phosphatidylglycerol (ditetradecanoyl, n-C14:0) <=> cardiolipin (tetratetradecanoyl, n-C14:0) + Glycerol  (cytoplasm)
   Genes: PALPR_RS06840

18. palmitoyl-cardiolipin synthase, EC 2.7.8.-
   2 Phosphatidylglycerol (dihexadecanoyl, n-C16:0) <=> cardiolipin (tetrahexadecanoyl, n-C16:0) + Glycerol  (cytoplasm)
   Genes: PALPR_RS06840

19. stearoyl-cardiolipin synthase, EC 2.7.8.-
   2 Phosphatidylglycerol (dioctadecanoyl, n-C18:0) <=> cardiolipin (tetraoctadecanoyl, n-C18:0) + Glycerol  (cytoplasm)
   Genes: PALPR_RS06840

20. anteisopentadecanoyl-cardiolipin synthase, EC 2.7.8.-
   2 Phosphatidylglycerol (12-methyl-tetradecanoyl, anteiso-C15) <=> cardiolipin (12-methyl-tetradecanoyl, anteiso-C15) + Glycerol  (cytoplasm)
   Genes: PALPR_RS06840

21. anteisoheptadecanoyl-cardiolipin synthase, EC 2.7.8.-
   2 Phosphatidylglycerol (14-methyl-hexadecanoyl, anteiso-C17) <=> cardiolipin (14-methyl-hexadecanoyl, anteiso-C17) + Glycerol  (cytoplasm)
   Genes: PALPR_RS06840

22. isotetradecanoyl-cardiolipin synthase, EC 2.7.8.-
   2 Phosphatidylglycerol (12-methyltridecanoyl, iso-C14) <=> cardiolipin (12-methyl-tridecanoyl, iso-C14) + Glycerol  (cytoplasm)
   Genes: PALPR_RS06840

23. isopentadecanoyl-cardiolipin synthase, EC 2.7.8.-
   2 Phosphatidylglycerol (13-methyltetradecanoyl, iso-C15) <=> cardiolipin (13-methyl-tetradecanoyl, iso-C15) + Glycerol  (cytoplasm)
   Genes: PALPR_RS06840

24. isohexadecanoyl-cardiolipin synthase, EC 2.7.8.-
   2 Phosphatidylglycerol (14-methylpentadecanoyl, iso-C16) <=> cardiolipin (14-methyl-pentadecanoyl, iso-C16) + Glycerol  (cytoplasm)
   Genes: PALPR_RS06840

25. isoheptadecanoyl-cardiolipin synthase, EC 2.7.8.-
   2 Phosphatidylglycerol (15-methyl-hexadecanoyl, iso-C17) <=> cardiolipin (15-methyl-hexadecanoyl, iso-C17) + Glycerol  (cytoplasm)
   Genes: PALPR_RS06840

26. Glycerol Kinase, EC 2.7.1.30
   ATP + Glycerol => ADP + Glycerol 3-phosphate + H+  (cytoplasm)

27. glycerol-3-phosphate acyltransferase (C12:0), EC 2.3.1.15
   Dodecanoyl-ACP (n-C12:0ACP) + Glycerol 3-phosphate => 1-acyl-sn-glycerol 3-phosphate(2-) + acyl carrier protein  (cytoplasm)
   Genes: unknown gene and PALPR_RS00155

28. 1-tetradecanoyl-sn-glycerol 3-phosphate O-acyltransferase (n-C12:0), EC 2.3.1.51
   1-acyl-sn-glycerol 3-phosphate(2-) + Dodecanoyl-ACP (n-C12:0ACP) => acyl carrier protein + 1,2-didodecanoyl-sn-glycerol 3-phosphate  (cytoplasm)
   Genes: PALPR_RS00340 or PALPR_RS03320

29. CDP-diacylglycerol synthetase (n-C12:0), EC 2.7.7.41
   CTP + H+ + 1,2-didodecanoyl-sn-glycerol 3-phosphate => CDP-1,2-didodecanoylglycerol + Diphosphate  (cytoplasm)
   Genes: PALPR_RS14175

30. Phosphatidylglycerol synthase (n-C12:0), EC 2.7.8.5
   CDP-1,2-didodecanoylglycerol + Glycerol 3-phosphate => CMP + H+ + Phosphatidylglycerophosphate (didodecanoyl, n-C12:0)  (cytoplasm)
   Genes: PALPR_RS12100

31. phosphatidylglycerol phosphate phosphatase (n-C14:0), EC 3.1.3.27
   H2O + Phosphatidylglycerophosphate (didodecanoyl, n-C12:0) => Phosphatidylglycerol (didodecanoyl, n-C12:0) + phosphate  (cytoplasm)
   Genes: PALPR_RS12085

32. Phosphatidylserine syntase (n-C12:0), EC 2.7.8.8
   CDP-1,2-didodecanoylglycerol + L-serine => CMP + H+ + phosphatidylserine (didodecanoyl, n-C12:0)  (cytoplasm)
   Genes: PALPR_RS09700

33. Phosphatidylserine decarboxylase (n-C12:0), EC 4.1.1.65
   H+ + phosphatidylserine (didodecanoyl, n-C12:0) => CO2 + phosphatidylethanolamine (didodecanoyl, n-C12:0)  (cytoplasm)
   Genes: PALPR_RS10960

34. glycerol-3-phosphate acyltransferase (C14:0), EC 2.3.1.15
   Glycerol 3-phosphate + Myristoyl-ACP (n-C14:0ACP) => 1-tetradecanoyl-sn-glycerol 3-phosphate + acyl carrier protein  (cytoplasm)
   Genes: PALPR_RS00155 and unknown gene

35. 1-tetradecanoyl-sn-glycerol 3-phosphate O-acyltransferase (n-C14:0), EC 2.3.1.51
   1-tetradecanoyl-sn-glycerol 3-phosphate + Myristoyl-ACP (n-C14:0ACP) => acyl carrier protein + 1,2-ditetradecanoyl-sn-glycerol 3-phosphate  (cytoplasm)
   Genes: PALPR_RS00340 or PALPR_RS03320

36. glycerol-3-phosphate acyltransferase (C14:1), EC 2.3.1.15
   Glycerol 3-phosphate + cis-tetradec-7-enoyl-[acyl-carrier protein] (n-C14:1) => 1-tetradec-7-enoyl-sn-glycerol 3-phosphate + acyl carrier protein  (cytoplasm)
   Genes: unknown gene and PALPR_RS00155

37. 1-tetradec-7-enoyl-sn-glycerol 3-phosphate O-acyltransferase (n-C14:1), EC 2.3.1.51
   1-tetradec-7-enoyl-sn-glycerol 3-phosphate + cis-tetradec-7-enoyl-[acyl-carrier protein] (n-C14:1) => acyl carrier protein + 1,2-ditetradec-7-enoyl-sn-glycerol 3-phosphate  (cytoplasm)
   Genes: PALPR_RS03320 or PALPR_RS00340

38. CDP-diacylglycerol synthetase (n-C14:1), EC 2.7.7.41
   CTP + H+ + 1,2-ditetradec-7-enoyl-sn-glycerol 3-phosphate => CDP-1,2-ditetradec-7-enoylglycerol + Diphosphate  (cytoplasm)
   Genes: PALPR_RS14175

39. Phosphatidylglycerol synthase (n-C14:1), EC 2.7.8.5
   CDP-1,2-ditetradec-7-enoylglycerol + Glycerol 3-phosphate => CMP + H+ + Phosphatidylglycerophosphate (ditetradec-7-enoyl, n-C14:1)  (cytoplasm)
   Genes: PALPR_RS12100

40. phosphatidylglycerol phosphate phosphatase (n-C14:1), EC 3.1.3.27
   H2O + Phosphatidylglycerophosphate (ditetradec-7-enoyl, n-C14:1) => Phosphatidylglycerol (ditetradec-7-enoyl, n-C14:1) + phosphate  (cytoplasm)
   Genes: PALPR_RS12085

41. Phosphatidylserine syntase (n-C14:1), EC 2.7.8.8
   CDP-1,2-ditetradec-7-enoylglycerol + L-serine => CMP + H+ + phosphatidylserine (ditetradec-7-enoyl, n-C14:1)  (cytoplasm)
   Genes: PALPR_RS09700

42. Phosphatidylserine decarboxylase (n-C14:1), EC 4.1.1.65
   H+ + phosphatidylserine (ditetradec-7-enoyl, n-C14:1) => CO2 + phosphatidylethanolamine (ditetradec-7-enoyl, n-C14:1)  (cytoplasm)
   Genes: PALPR_RS10960

43. glycerol-3-phosphate acyltransferase (C16:0), EC 2.3.1.15
   Glycerol 3-phosphate + Palmitoyl-ACP (n-C16:0ACP) => 1-hexadecanoyl-sn-glycerol 3-phosphate + acyl carrier protein  (cytoplasm)
   Genes: PALPR_RS00155 and unknown gene

44. palmitoyl-1-acylglycerol-3-phosphate O-acyltransferase, EC 2.3.1.51
   1-hexadecanoyl-sn-glycerol 3-phosphate + Palmitoyl-CoA (n-C16:0CoA) => CoA + 1,2-dihexadecanoyl-sn-glycerol 3-phosphate  (cytoplasm)
   Genes: PALPR_RS03320 or PALPR_RS00340

45. CDP-diacylglycerol synthetase (n-C16:0), EC 2.7.7.41
   CTP + H+ + 1,2-dihexadecanoyl-sn-glycerol 3-phosphate => CDP-1,2-dihexadecanoylglycerol + Diphosphate  (cytoplasm)
   Genes: PALPR_RS14175

46. Phosphatidylglycerol synthase (n-C16:0), EC 2.7.8.5
   CDP-1,2-dihexadecanoylglycerol + Glycerol 3-phosphate => CMP + H+ + Phosphatidylglycerophosphate (dihexadecanoyl, n-C16:0)  (cytoplasm)
   Genes: PALPR_RS12100

47. phosphatidylglycerol phosphate phosphatase (n-C16:0), EC 3.1.3.27
   H2O + Phosphatidylglycerophosphate (dihexadecanoyl, n-C16:0) => Phosphatidylglycerol (dihexadecanoyl, n-C16:0) + phosphate  (cytoplasm)
   Genes: PALPR_RS12085

48. Phosphatidylserine syntase (n-C16:0), EC 2.7.8.8
   CDP-1,2-dihexadecanoylglycerol + L-serine => CMP + H+ + phosphatidylserine (dihexadecanoyl, n-C16:0)  (cytoplasm)
   Genes: PALPR_RS09700

49. Phosphatidylserine decarboxylase (n-C16:0), EC 4.1.1.65
   H+ + phosphatidylserine (dihexadecanoyl, n-C16:0) => CO2 + phosphatidylethanolamine (dihexadecanoyl, n-C16:0)  (cytoplasm)
   Genes: PALPR_RS10960

50. 1-hexadecanoyl-sn-glycerol 3-phosphate O-acyltransferase (n-C16:0), EC 2.3.1.51
   1-hexadecanoyl-sn-glycerol 3-phosphate + Palmitoyl-ACP (n-C16:0ACP) => acyl carrier protein + 1,2-dihexadecanoyl-sn-glycerol 3-phosphate  (cytoplasm)
   Genes: PALPR_RS00340 or PALPR_RS03320

51. glycerol-3-phosphate acyltransferase (C16:1), EC 2.3.1.15
   Glycerol 3-phosphate + cis-hexadec-9-enoyl-[acyl-carrier protein] (n-C16:1) => 1-hexadec-9-enoyl-sn-glycerol 3-phosphate + acyl carrier protein  (cytoplasm)
   Genes: unknown gene and PALPR_RS00155

52. 1-hexadec-7-enoyl-sn-glycerol 3-phosphate O-acyltransferase (n-C16:1), EC 2.3.1.51
   1-hexadec-9-enoyl-sn-glycerol 3-phosphate + cis-hexadec-9-enoyl-[acyl-carrier protein] (n-C16:1) => acyl carrier protein + 1,2-dihexadec-9-enoyl-sn-glycerol 3-phosphate  (cytoplasm)
   Genes: PALPR_RS00340 or PALPR_RS03320

53. CDP-diacylglycerol synthetase (n-C16:1), EC 2.7.7.41
   CTP + H+ + 1,2-dihexadec-9-enoyl-sn-glycerol 3-phosphate => CDP-1,2-dihexadec-9-enoylglycerol + Diphosphate  (cytoplasm)
   Genes: PALPR_RS14175

54. Phosphatidylglycerol synthase (n-C16:1), EC 2.7.8.5
   CDP-1,2-dihexadec-9-enoylglycerol + Glycerol 3-phosphate => CMP + H+ + Phosphatidylglycerophosphate (dihexadec-9-enoyl, n-C16:1)  (cytoplasm)
   Genes: PALPR_RS12100

55. phosphatidylglycerol phosphate phosphatase (n-C16:1), EC 3.1.3.27
   H2O + Phosphatidylglycerophosphate (dihexadec-9-enoyl, n-C16:1) => Phosphatidylglycerol (dihexadec-9-enoyl, n-C16:1) + phosphate  (cytoplasm)
   Genes: PALPR_RS12085

56. Phosphatidylserine syntase (n-C16:1), EC 2.7.8.8
   CDP-1,2-dihexadec-9-enoylglycerol + L-serine => CMP + H+ + phosphatidylserine (dihexadec-9-enoyl, n-C16:1)  (cytoplasm)
   Genes: PALPR_RS09700

57. Phosphatidylserine decarboxylase (n-C16:1), EC 4.1.1.65
   H+ + phosphatidylserine (dihexadec-9-enoyl, n-C16:1) => CO2 + phosphatidylethanolamine (dihexadec-9enoyl, n-C16:1)  (cytoplasm)
   Genes: PALPR_RS10960

58. glycerol-3-phosphate acyltransferase (C18:0), EC 2.3.1.15
   Glycerol 3-phosphate + Octadecanoyl-ACP (n-C18:0ACP) => 1-octadecanoyl-sn-glycerol 3-phosphate + acyl carrier protein  (cytoplasm)
   Genes: PALPR_RS00155 and unknown gene

59. stearoyl-1-acylglycerol-3-phosphate O-acyltransferase, EC 2.3.1.51
   1-octadecanoyl-sn-glycerol 3-phosphate + Stearoyl-CoA (n-C18:0CoA) => CoA + 1,2-dioctadecanoyl-sn-glycerol 3-phosphate  (cytoplasm)
   Genes: PALPR_RS03320 or PALPR_RS00340

60. CDP-diacylglycerol synthetase (n-C18:0), EC 2.7.7.41
   CTP + H+ + 1,2-dioctadecanoyl-sn-glycerol 3-phosphate => CDP-1,2-dioctadecanoylglycerol + Diphosphate  (cytoplasm)
   Genes: PALPR_RS14175

61. Phosphatidylglycerol synthase (n-C18:0), EC 2.7.8.5
   CDP-1,2-dioctadecanoylglycerol + Glycerol 3-phosphate => CMP + H+ + Phosphatidylglycerophosphate (dioctadecanoyl, n-C18:0)  (cytoplasm)
   Genes: PALPR_RS12100

62. phosphatidylglycerol phosphate phosphatase (n-C18:0), EC 3.1.3.27
   H2O + Phosphatidylglycerophosphate (dioctadecanoyl, n-C18:0) => Phosphatidylglycerol (dioctadecanoyl, n-C18:0) + phosphate  (cytoplasm)
   Genes: PALPR_RS12085

63. Phosphatidylserine syntase (n-C18:0), EC 2.7.8.8
   CDP-1,2-dioctadecanoylglycerol + L-serine => CMP + H+ + phosphatidylserine (dioctadecanoyl, n-C18:0)  (cytoplasm)
   Genes: PALPR_RS09700

64. Phosphatidylserine decarboxylase (n-C18:0), EC 4.1.1.65
   H+ + phosphatidylserine (dioctadecanoyl, n-C18:0) => CO2 + phosphatidylethanolamine (dioctadecanoyl, n-C18:0)  (cytoplasm)
   Genes: PALPR_RS10960

65. 1-octadecanoyl-sn-glycerol 3-phosphate O-acyltransferase (n-C18:0), EC 2.3.1.51
   1-octadecanoyl-sn-glycerol 3-phosphate + Octadecanoyl-ACP (n-C18:0ACP) => acyl carrier protein + 1,2-dioctadecanoyl-sn-glycerol 3-phosphate  (cytoplasm)
   Genes: PALPR_RS00340 or PALPR_RS03320

66. glycerol-3-phosphate acyltransferase (C18:1), EC 2.3.1.15
   Glycerol 3-phosphate + cis-octadec-11-enoyl-[acyl-carrier protein] (n-C18:1) => 1-octadec-11-enoyl-sn-glycerol 3-phosphate + acyl carrier protein  (cytoplasm)
   Genes: unknown gene and PALPR_RS00155

67. 1-octadec-7-enoyl-sn-glycerol 3-phosphate O-acyltransferase (n-C18:1), EC 2.3.1.51
   1-octadec-11-enoyl-sn-glycerol 3-phosphate + cis-octadec-11-enoyl-[acyl-carrier protein] (n-C18:1) => acyl carrier protein + 1,2-dioctadec-11-enoyl-sn-glycerol 3-phosphate  (cytoplasm)
   Genes: PALPR_RS03320 or PALPR_RS00340

68. CDP-diacylglycerol synthetase (n-C18:1), EC 2.7.7.41
   CTP + H+ + 1,2-dioctadec-11-enoyl-sn-glycerol 3-phosphate => CDP-1,2-dioctadec-11-enoylglycerol + Diphosphate  (cytoplasm)
   Genes: PALPR_RS14175

69. Phosphatidylglycerol synthase (n-C18:1), EC 2.7.8.5
   CDP-1,2-dioctadec-11-enoylglycerol + Glycerol 3-phosphate => CMP + H+ + Phosphatidylglycerophosphate (dioctadec-11-enoyl, n-C18:1)  (cytoplasm)
   Genes: PALPR_RS12100

70. phosphatidylglycerol phosphate phosphatase (n-C18:1), EC 3.1.3.27
   H2O + Phosphatidylglycerophosphate (dioctadec-11-enoyl, n-C18:1) => Phosphatidylglycerol (dioctadec-11-enoyl, n-C18:1) + phosphate  (cytoplasm)
   Genes: PALPR_RS12085

71. Phosphatidylserine syntase (n-C18:1), EC 2.7.8.8
   CDP-1,2-dioctadec-11-enoylglycerol + L-serine => CMP + H+ + phosphatidylserine (dioctadec-11-enoyl, n-C18:1)  (cytoplasm)
   Genes: PALPR_RS09700

72. Phosphatidylserine decarboxylase (n-C18:1), EC 4.1.1.65
   H+ + phosphatidylserine (dioctadec-11-enoyl, n-C18:1) => CO2 + phosphatidylethanolamine (dioctadec-11-enoyl, n-C18:1)  (cytoplasm)
   Genes: PALPR_RS10960

73. anteisopentadecanoyl-glycerol-3-phosphate O-acyltransferase, EC 2.3.1.15
   fa4coa,Anteiso-C15:0 CoA Anteisopentadecanoyl-CoA + Glycerol 3-phosphate + H+ => 1-anteisopentadecanoyl-sn-glycerol 3-phosphate (12-methyl-tetradecanoyl, anteiso-C15) + CoA  (cytoplasm)
   Genes: unknown gene and PALPR_RS00155

74. anteisopentadecanoyl-1-acylglycerol-3-phosphate O-acyltransferase, EC 2.3.1.51
   1-anteisopentadecanoyl-sn-glycerol 3-phosphate (12-methyl-tetradecanoyl, anteiso-C15) + fa4coa,Anteiso-C15:0 CoA Anteisopentadecanoyl-CoA => CoA + H+ + 1,2-dianteisopentadecanoyl-sn-glycerol 3-phosphate (12-methyl-tetradecanoyl, anteiso-C15)  (cytoplasm)
   Genes: PALPR_RS00340 or PALPR_RS03320

75. anteisopentadecanoyl-phosphatidate cytidylyltransferase, EC 2.7.7.41
   CTP + H+ + 1,2-dianteisopentadecanoyl-sn-glycerol 3-phosphate (12-methyl-tetradecanoyl, anteiso-C15) => CDP-1,2-dianteisopentadecanoylglycerol (12-methyl-tetradecanoyl, anteiso-C15) + Diphosphate  (cytoplasm)
   Genes: PALPR_RS14175

76. anteisopentadecanoyl-CDPdiacylglycerolsn-glycerol-3-phosphate 3-phosphatidyltransferase, EC 2.7.8.5
   CDP-1,2-dianteisopentadecanoylglycerol (12-methyl-tetradecanoyl, anteiso-C15) + Glycerol 3-phosphate => CMP + H+ + Phosphatidylglycerophosphate (12-methyl-tetradecanoyl, anteiso-C15)  (cytoplasm)
   Genes: PALPR_RS12100

77. anteisopentadecanoyl-Phosphatidylglycerophosphate phosphohydrolase, EC 3.1.3.27
   H2O + Phosphatidylglycerophosphate (12-methyl-tetradecanoyl, anteiso-C15) => Phosphatidylglycerol (12-methyl-tetradecanoyl, anteiso-C15) + phosphate  (cytoplasm)
   Genes: PALPR_RS12085

78. anteisopentadecanoyl-CDPdiacylglycerol-serine O-phosphatidyltransferase, EC 2.7.8.8
   CDP-1,2-dianteisopentadecanoylglycerol (12-methyl-tetradecanoyl, anteiso-C15) + L-serine => CMP + H+ + Phosphatidylserine (12-methyl-tetradecanoyl, anteiso-C15)  (cytoplasm)
   Genes: PALPR_RS09700

79. anteisopentadecanoyl-phosphatidylserine decarboxylase, EC 4.1.1.65
   H+ + Phosphatidylserine (12-methyl-tetradecanoyl, anteiso-C15) => CO2 + Phosphatidylethanolamine (12-methyl-tetradecanoyl, anteiso-C15)  (cytoplasm)
   Genes: PALPR_RS10960

80. anteisoheptadecanoyl-glycerol-3-phosphate O-acyltransferase, EC 2.3.1.15
   fa12coa,Anteiso-C17:0 CoA Anteisoheptadecanoyl-CoA + Glycerol 3-phosphate => 1-anteisoheptadecanoyl-sn-glycerol 3-phosphate (14-methyl-hexadecanoyl, anteiso-C17) + CoA  (cytoplasm)
   Genes: PALPR_RS00155 and unknown gene

81. anteisoheptadecanoyl-1-acylglycerol-3-phosphate O-acyltransferase, EC 2.3.1.51
   1-anteisoheptadecanoyl-sn-glycerol 3-phosphate (14-methyl-hexadecanoyl, anteiso-C17) + fa12coa,Anteiso-C17:0 CoA Anteisoheptadecanoyl-CoA => CoA + 1,2-dianteisoheptadecanoyl-sn-glycerol 3-phosphate (14-methyl-hexadecanoyl, anteiso-C17)  (cytoplasm)
   Genes: PALPR_RS00340 or PALPR_RS03320

82. anteisoheptadecanoyl-phosphatidate cytidylyltransferase, EC 2.7.7.41
   CTP + H+ + 1,2-dianteisoheptadecanoyl-sn-glycerol 3-phosphate (14-methyl-hexadecanoyl, anteiso-C17) => CDP-1,2-dianteisoheptadecanoylglycerol (14-methyl-hexadecanoyl, anteiso-C17) + Diphosphate  (cytoplasm)
   Genes: PALPR_RS14175

83. anteisoheptadecanoyl-CDPdiacylglycerolsn-glycerol-3-phosphate 3-phosphatidyltransferase, EC 2.7.8.5
   CDP-1,2-dianteisoheptadecanoylglycerol (14-methyl-hexadecanoyl, anteiso-C17) + Glycerol 3-phosphate => CMP + H+ + Phosphatidylglycerophosphate (14-methyl-hexadecanoyl, anteiso-C17)  (cytoplasm)
   Genes: PALPR_RS12100

84. anteisoheptadecanoyl-Phosphatidylglycerophosphate phosphohydrolase, EC 3.1.3.27
   H2O + Phosphatidylglycerophosphate (14-methyl-hexadecanoyl, anteiso-C17) => Phosphatidylglycerol (14-methyl-hexadecanoyl, anteiso-C17) + phosphate  (cytoplasm)
   Genes: PALPR_RS12085

85. anteisoheptadecanoyl-CDPdiacylglycerol-serine O-phosphatidyltransferase, EC 2.7.8.8
   CDP-1,2-dianteisoheptadecanoylglycerol (14-methyl-hexadecanoyl, anteiso-C17) + L-serine => CMP + H+ + Phosphatidylserine (14-methyl-hexadecanoyl, anteiso-C17)  (cytoplasm)
   Genes: PALPR_RS09700

86. anteisoheptadecanoyl-phosphatidylserine decarboxylase, EC 4.1.1.65
   H+ + Phosphatidylserine (14-methyl-hexadecanoyl, anteiso-C17) => CO2 + Phosphatidylethanolamine (14-methyl-hexadecanoyl, anteiso-C17)  (cytoplasm)
   Genes: PALPR_RS10960

87. isotetradecanoyl-glycerol-3-phosphate O-acyltransferase, EC 2.3.1.15
   Glycerol 3-phosphate + H+ + fa1coa,Iso-C14:0 CoA Isotetradecanoyl-CoA => 1-isotetradecanoyl-sn-glycerol 3-phosphate (12-methyl-tridecanoyl, iso-C14) + CoA  (cytoplasm)
   Genes: unknown gene and PALPR_RS00155

88. isotetradecanoyl-1-acylglycerol-3-phosphate O-acyltransferase, EC 2.3.1.51
   1-isotetradecanoyl-sn-glycerol 3-phosphate (12-methyl-tridecanoyl, iso-C14) + fa1coa,Iso-C14:0 CoA Isotetradecanoyl-CoA => CoA + H+ + 1,2-diisotetradecanoyl-sn-glycerol 3-phosphate (12-methyl-tridecanoyl, iso-C14)  (cytoplasm)
   Genes: PALPR_RS00340 or PALPR_RS03320

89. isotetradecanoyl-phosphatidate cytidylyltransferase, EC 2.7.7.41
   CTP + H+ + 1,2-diisotetradecanoyl-sn-glycerol 3-phosphate (12-methyl-tridecanoyl, iso-C14) => CDP-1,2-diisotetradecanoylglycerol (12-methyl-tridecanoyl, iso-C14) + Diphosphate  (cytoplasm)
   Genes: PALPR_RS14175

90. isotetradecanoyl-CDPdiacylglycerolsn-glycerol-3-phosphate 3-phosphatidyltransferase, EC 2.7.8.5
   CDP-1,2-diisotetradecanoylglycerol (12-methyl-tridecanoyl, iso-C14) + Glycerol 3-phosphate => CMP + H+ + Phosphatidylglycerophosphate (12-methyltridecanoyl, iso-C14)  (cytoplasm)
   Genes: PALPR_RS12100

91. isotetradecanoyl-Phosphatidylglycerophosphate phosphohydrolase, EC 3.1.3.27
   H2O + Phosphatidylglycerophosphate (12-methyltridecanoyl, iso-C14) => Phosphatidylglycerol (12-methyltridecanoyl, iso-C14) + phosphate  (cytoplasm)
   Genes: PALPR_RS12085

92. isotetradecanoyl-CDPdiacylglycerol-serine O-phosphatidyltransferase, EC 2.7.8.8
   CDP-1,2-diisotetradecanoylglycerol (12-methyl-tridecanoyl, iso-C14) + L-serine => CMP + H+ + Phosphatidylserine (12-methyl-tridecanoyl, iso-C14)  (cytoplasm)
   Genes: PALPR_RS09700

93. isotetradecanoyl-phosphatidylserine decarboxylase, EC 4.1.1.65
   H+ + Phosphatidylserine (12-methyl-tridecanoyl, iso-C14) => CO2 + Phosphatidylethanolamine (12-methyl-tridecanoyl, iso-C14)  (cytoplasm)
   Genes: PALPR_RS10960

94. isopentadecanoyl-glycerol-3-phosphate O-acyltransferase, EC 2.3.1.15
   Glycerol 3-phosphate + H+ + fa3coa,Iso-C15:0 CoA Isopentadecanoyl-CoA => 1-isopentadecanoyl-sn-glycerol 3-phosphate (13-methyl-tetradecanoyl, iso-C15) + CoA  (cytoplasm)
   Genes: PALPR_RS00155 and unknown gene

95. isopentadecanoyl-1-acylglycerol-3-phosphate O-acyltransferase, EC 2.3.1.51
   1-isopentadecanoyl-sn-glycerol 3-phosphate (13-methyl-tetradecanoyl, iso-C15) + fa3coa,Iso-C15:0 CoA Isopentadecanoyl-CoA => CoA + H+ + 1,2-diisopentadecanoyl-sn-glycerol 3-phosphate (13-methyl-tetradecanoyl, iso-C15)  (cytoplasm)
   Genes: PALPR_RS03320 or PALPR_RS00340

96. isopentadecanoyl-phosphatidate cytidylyltransferase, EC 2.7.7.41
   CTP + H+ + 1,2-diisopentadecanoyl-sn-glycerol 3-phosphate (13-methyl-tetradecanoyl, iso-C15) => CDP-1,2-diisopentadecanoylglycerol (13-methyl-tetradecanoyl, iso-C15) + Diphosphate  (cytoplasm)
   Genes: PALPR_RS14175

97. isopentadecanoyl-CDPdiacylglycerolsn-glycerol-3-phosphate 3-phosphatidyltransferase, EC 2.7.8.5
   CDP-1,2-diisopentadecanoylglycerol (13-methyl-tetradecanoyl, iso-C15) + Glycerol 3-phosphate => CMP + H+ + Phosphatidylglycerophosphate (13-methyltetradecanoyl, iso-C15)  (cytoplasm)
   Genes: PALPR_RS12100

98. isopentadecanoyl-Phosphatidylglycerophosphate phosphohydrolase, EC 3.1.3.27
   H2O + Phosphatidylglycerophosphate (13-methyltetradecanoyl, iso-C15) => Phosphatidylglycerol (13-methyltetradecanoyl, iso-C15) + phosphate  (cytoplasm)
   Genes: PALPR_RS12085

99. isopentadecanoyl-CDPdiacylglycerol-serine O-phosphatidyltransferase, EC 2.7.8.8
   CDP-1,2-diisopentadecanoylglycerol (13-methyl-tetradecanoyl, iso-C15) + L-serine => CMP + H+ + Phosphatidylserine (13-methyl-tetradecanoyl, iso-C15)  (cytoplasm)
   Genes: PALPR_RS09700

100. isopentadecanoyl-phosphatidylserine decarboxylase, EC 4.1.1.65
   H+ + Phosphatidylserine (13-methyl-tetradecanoyl, iso-C15) => CO2 + Phosphatidylethanolamine (13-methyl-tetradecanoyl, iso-C15)  (cytoplasm)
   Genes: PALPR_RS10960

101. isohexadecanoyl-glycerol-3-phosphate O-acyltransferase, EC 2.3.1.15
   Glycerol 3-phosphate + H+ + fa6coa,Iso-C16:0 CoA Isohexadecanoyl-CoA => 1-isohexadecanoyl-sn-glycerol 3-phosphate (14-methyl-pentadecanoyl, iso-C16) + CoA  (cytoplasm)
   Genes: PALPR_RS00155 and unknown gene

102. isohexadecanoyl-1-acylglycerol-3-phosphate O-acyltransferase, EC 2.3.1.51
   1-isohexadecanoyl-sn-glycerol 3-phosphate (14-methyl-pentadecanoyl, iso-C16) + fa6coa,Iso-C16:0 CoA Isohexadecanoyl-CoA => CoA + H+ + 1,2-diisohexadecanoyl-sn-glycerol 3-phosphate (14-methyl-pentadecanoyl, iso-C16)  (cytoplasm)
   Genes: PALPR_RS03320 or PALPR_RS00340

103. isohexadecanoyl-phosphatidate cytidylyltransferase, EC 2.7.7.41
   CTP + H+ + 1,2-diisohexadecanoyl-sn-glycerol 3-phosphate (14-methyl-pentadecanoyl, iso-C16) => CDP-1,2-diisohexadecanoylglycerol (14-methyl-pentadecanoyl, iso-C16) + Diphosphate  (cytoplasm)
   Genes: PALPR_RS14175

104. isohexadecanoyl-CDPdiacylglycerolsn-glycerol-3-phosphate 3-phosphatidyltransferase, EC 2.7.8.5
   CDP-1,2-diisohexadecanoylglycerol (14-methyl-pentadecanoyl, iso-C16) + Glycerol 3-phosphate => CMP + H+ + Phosphatidylglycerophosphate (14-methylpentadecanoyl, iso-C16)  (cytoplasm)
   Genes: PALPR_RS12100

105. isohexadecanoyl-Phosphatidylglycerophosphate phosphohydrolase, EC 3.1.3.27
   H2O + Phosphatidylglycerophosphate (14-methylpentadecanoyl, iso-C16) => Phosphatidylglycerol (14-methylpentadecanoyl, iso-C16) + phosphate  (cytoplasm)
   Genes: PALPR_RS12085

106. isohexadecanoyl-CDPdiacylglycerol-serine O-phosphatidyltransferase, EC 2.7.8.8
   CDP-1,2-diisohexadecanoylglycerol (14-methyl-pentadecanoyl, iso-C16) + L-serine => CMP + H+ + Phosphatidylserine (14-methyl-pentadecanoyl, iso-C16)  (cytoplasm)
   Genes: PALPR_RS09700

107. isohexadecanoyl-phosphatidylserine decarboxylase, EC 4.1.1.65
   H+ + Phosphatidylserine (14-methyl-pentadecanoyl, iso-C16) => CO2 + Phosphatidylethanolamine (14-methyl-pentadecanoyl, iso-C16)  (cytoplasm)
   Genes: PALPR_RS10960

108. isoheptadecanoyl-glycerol-3-phosphate O-acyltransferase, EC 2.3.1.15
   Glycerol 3-phosphate + fa11coa, Iso-C17:0 CoA Isoheptadecanoyl-CoA => 1-isoheptadecanoyl-sn-glycerol 3-phosphate (15-methyl-hexadecanoyl, iso-C17) + CoA  (cytoplasm)
   Genes: PALPR_RS00155 and unknown gene

109. isoheptadecanoyl-1-acylglycerol-3-phosphate O-acyltransferase, EC 2.3.1.51
   1-isoheptadecanoyl-sn-glycerol 3-phosphate (15-methyl-hexadecanoyl, iso-C17) + fa11coa, Iso-C17:0 CoA Isoheptadecanoyl-CoA => CoA + 1,2-diisoheptadecanoyl-sn-glycerol 3-phosphate (15-methyl-hexadecanoyl, iso-C17)  (cytoplasm)
   Genes: PALPR_RS00340 or PALPR_RS03320

110. isoheptadecanoyl-phosphatidate cytidylyltransferase, EC 2.7.7.41
   CTP + H+ + 1,2-diisoheptadecanoyl-sn-glycerol 3-phosphate (15-methyl-hexadecanoyl, iso-C17) => CDP-1,2-diisoheptadecanoylglycerol (15-methyl-hexadecanoyl, iso-C17) + Diphosphate  (cytoplasm)
   Genes: PALPR_RS14175

111. isoheptadecanoyl-CDPdiacylglycerolsn-glycerol-3-phosphate 3-phosphatidyltransferase, EC 2.7.8.5
   CDP-1,2-diisoheptadecanoylglycerol (15-methyl-hexadecanoyl, iso-C17) + Glycerol 3-phosphate => CMP + H+ + Phosphatidylglycerophosphate (15-methyl-hexadecanoyl, iso-C17)  (cytoplasm)
   Genes: PALPR_RS12100

112. isoheptadecanoyl-Phosphatidylglycerophosphate phosphohydrolase, EC 3.1.3.27
   H2O + Phosphatidylglycerophosphate (15-methyl-hexadecanoyl, iso-C17) => Phosphatidylglycerol (15-methyl-hexadecanoyl, iso-C17) + phosphate  (cytoplasm)
   Genes: PALPR_RS12085

113. isoheptadecanoyl-CDPdiacylglycerol-serine O-phosphatidyltransferase, EC 2.7.8.8
   CDP-1,2-diisoheptadecanoylglycerol (15-methyl-hexadecanoyl, iso-C17) + L-serine => CMP + H+ + Phosphatidylserine (15-methyl-hexadecanoyl, iso-C17)  (cytoplasm)
   Genes: PALPR_RS09700

114. isoheptadecanoyl-phosphatidylserine decarboxylase, EC 4.1.1.65
   H+ + Phosphatidylserine (15-methyl-hexadecanoyl, iso-C17) => CO2 + Phosphatidylethanolamine (15-methyl-hexadecanoyl, iso-C17)  (cytoplasm)
   Genes: PALPR_RS10960

115. Glycerol-3-Phosphate Dehydrogenase (NAD), EC 1.1.1.94
   Glycerol 3-phosphate + NAD+ <=> Dihydroxyacetone phosphate + H+ + NADH  (cytoplasm)
   Genes: PALPR_RS15155

116. Alkaline Phosphatase, EC 3.1.3.1
   Dihydroxyacetone phosphate + H2O => glycerone + phosphate  (cytoplasm)
   Genes: PALPR_RS11325

117. glycerol-3-phosphate dehydrogenase (NADP), EC 1.1.1.94
   Glycerol 3-phosphate + NADP+ => Dihydroxyacetone phosphate + H+ + NADPH  (cytoplasm)
   Genes: PALPR_RS15155

118. Phosphatidylserine syntase (n-C14:0), EC 2.7.8.8
   CDP-1,2-ditetradecanoylglycerol + L-serine => CMP + H+ + phosphatidylserine (ditetradecanoyl, n-C14:0)  (cytoplasm)
   Genes: PALPR_RS09700

119. Phosphatidylserine decarboxylase (n-C14:0), EC 4.1.1.65
   H+ + phosphatidylserine (ditetradecanoyl, n-C14:0) => CO2 + phosphatidylethanolamine (ditetradecanoyl, n-C14:0)  (cytoplasm)
   Genes: PALPR_RS10960

120. diacylglycerol kinase (n-C12:0), EC 2.7.1.107
   1,2-Diacyl-sn-glycerol (didodecanoyl, n-C12:0) + ATP => ADP + H+ + 1,2-didodecanoyl-sn-glycerol 3-phosphate  (cytoplasm)
   Genes: PALPR_RS09520

121. diacylglycerol kinase (n-C14:0), EC 2.7.1.107
   1,2-Diacyl-sn-glycerol (ditetradecanoyl, n-C14:0) + ATP => ADP + H+ + 1,2-ditetradecanoyl-sn-glycerol 3-phosphate  (cytoplasm)
   Genes: PALPR_RS09520

122. diacylglycerol kinase (n-C14:1), EC 2.7.1.107
   1,2-Diacyl-sn-glycerol (ditetradec-7-enoyl, n-C14:1) + ATP => ADP + H+ + 1,2-ditetradec-7-enoyl-sn-glycerol 3-phosphate  (cytoplasm)
   Genes: PALPR_RS09520

123. diacylglycerol kinase (n-C16:0), EC 2.7.1.107
   1,2-Diacyl-sn-glycerol (dihexadecanoyl, n-C16:0) + ATP => ADP + H+ + 1,2-dihexadecanoyl-sn-glycerol 3-phosphate  (cytoplasm)
   Genes: PALPR_RS09520

124. diacylglycerol kinase (n-C16:1), EC 2.7.1.107
   1,2-Diacyl-sn-glycerol (dihexadec-9-enoyl, n-C16:1) + ATP => ADP + H+ + 1,2-dihexadec-9-enoyl-sn-glycerol 3-phosphate  (cytoplasm)
   Genes: PALPR_RS09520

125. diacylglycerol kinase (n-C18:0), EC 2.7.1.107
   1,2-Diacyl-sn-glycerol (dioctadecanoyl, n-C18:0) + ATP => ADP + H+ + 1,2-dioctadecanoyl-sn-glycerol 3-phosphate  (cytoplasm)
   Genes: PALPR_RS09520

126. diacylglycerol kinase (n-C18:1), EC 2.7.1.107
   1,2-Diacyl-sn-glycerol (dioctadec-11-enoyl, n-C18:1) + ATP => ADP + H+ + 1,2-dioctadec-11-enoyl-sn-glycerol 3-phosphate  (cytoplasm)
   Genes: PALPR_RS09520

127. Glycerophosphodiester Phosphodiesterase (Glycerophosphocholine), EC 3.1.4.2, 3.1.4.46
   sn-Glycero-3-phosphocholine + H2O => Choline + Glycerol 3-phosphate + H+  (cytoplasm)
   Genes: PALPR_RS14635

128. Glycerophosphodiester phosphodiesterase (Glycerophosphoethanolamine), EC 3.1.4.46
   sn-Glycero-3-phosphoethanolamine + H2O => Ethanolamine + Glycerol 3-phosphate + H+  (cytoplasm)
   Genes: PALPR_RS14635

129. Glycerophosphodiester phosphodiesterase (Glycerophosphoglycerol), EC 3.1.4.46
   Glycerophosphoglycerol + H2O => Glycerol 3-phosphate + Glycerol + H+  (cytoplasm)
   Genes: PALPR_RS14635

130. anteisoheptadecanoyl-Diacylglycerol kinase, EC 2.7.1.107
   1,2-Dianteisoheptadecanoyl-sn-glycerol + ATP => ADP + H+ + 1,2-dianteisoheptadecanoyl-sn-glycerol 3-phosphate (14-methyl-hexadecanoyl, anteiso-C17)  (cytoplasm)
   Genes: PALPR_RS09520

131. anteisopentadecanoyl-Diacylglycerol kinase, EC 2.7.1.107
   1,2-Dianteisopentadecanoyl-sn-glycerol + ATP => ADP + H+ + 1,2-dianteisopentadecanoyl-sn-glycerol 3-phosphate (12-methyl-tetradecanoyl, anteiso-C15)  (cytoplasm)
   Genes: PALPR_RS09520

132. isoheptadecanoyl-Diacylglycerol kinase, EC 2.7.1.107
   1,2-Diisoheptadecanoyl-sn-glycerol + ATP => ADP + H+ + 1,2-diisoheptadecanoyl-sn-glycerol 3-phosphate (15-methyl-hexadecanoyl, iso-C17)  (cytoplasm)
   Genes: PALPR_RS09520

133. isohexadecanoyl-Diacylglycerol kinase, EC 2.7.1.107
   1,2-Diisohexadecanoyl-sn-glycerol + ATP => ADP + H+ + 1,2-diisohexadecanoyl-sn-glycerol 3-phosphate (14-methyl-pentadecanoyl, iso-C16)  (cytoplasm)
   Genes: PALPR_RS09520

134. isopentadecanoyl-Diacylglycerol kinase, EC 2.7.1.107
   1,2-Diisopentadecanoyl-sn-glycerol + ATP => ADP + H+ + 1,2-diisopentadecanoyl-sn-glycerol 3-phosphate (13-methyl-tetradecanoyl, iso-C15)  (cytoplasm)
   Genes: PALPR_RS09520

135. isotetradecanoyl-Diacylglycerol kinase, EC 2.7.1.107
   1,2-Diisotetradecanoyl-sn-glycerol + ATP => ADP + H+ + 1,2-diisotetradecanoyl-sn-glycerol 3-phosphate (12-methyl-tridecanoyl, iso-C14)  (cytoplasm)
   Genes: PALPR_RS09520